Glycerol degradation via glycerol kinase pathway in Paraglaciecola mesophila

Class: Polyol metabolism. Proteins placed by automatic annotation (unreviewed entries).

Sub-pathway: sn-glycerol 3-phosphate from glycerol
Step 1 of 1: glycerol kinase (EC 2.7.1.30). Genes: glpK (FX988_03395, A0A857JNR8)
  glycerol + ATP = sn-glycerol 3-phosphate + ADP + H(+) [RHEA:21644]
